Organism: Micromonospora krabiensis. Proteins placed by automatic annotation (unreviewed entries).

Sub-pathway: AMP from ADP
Step 1 of 1: adenylate kinase (EC 2.7.4.3). Genes: adk (GA0070620_5154, A0A1C3NAF3)
  AMP + ATP = 2 ADP [RHEA:12973]

Sub-pathway: AMP from adenine
Step 1 of 1: adenine phosphoribosyltransferase (EC 2.4.2.7). Genes: apt (GA0070620_2146, A0A1C3N224)
  AMP + diphosphate = 5-phospho-alpha-D-ribose 1-diphosphate + adenine [RHEA:16609]

Pathway: AMP biosynthesis via salvage pathway (purine metabolism) in Micromonospora krabiensis.
